Urate degradation in Mycolicibacterium mucogenicum DSM 44124

Class: Purine metabolism. Proteins placed by automatic annotation (unreviewed entries).

Sub-pathway: (S)-allantoin from urate
Step 1 of 3: factor independent urate hydroxylase (EC 1.7.3.3). Genes: pucL (C1S78_010080, A0A8H2JB26)
  urate + O2 + H2O = 5-hydroxyisourate + H2O2 [RHEA:21368]

Not placed at a step:
Other members. Genes: uraD (C1S78_010090, A0A8E4W4D0)
